Cell cycle organisation > DNA replication > initiation > GINS DNA replication fork maintenance complex
Tripterygium wilfordii, MapMan bin assignment (PLAZA 5.0)

Identifier: 13.2.2.5
Parent bin: Cell cycle organisation > DNA replication > initiation
Child terms with annotated genes: Cell cycle organisation > DNA replication > initiation > GINS DNA replication fork maintenance complex > component PSF1 (2); Cell cycle organisation > DNA replication > initiation > GINS DNA replication fork maintenance complex > component PSF2 (1); Cell cycle organisation > DNA replication > initiation > GINS DNA replication fork maintenance complex > component PSF3 (2); Cell cycle organisation > DNA replication > initiation > GINS DNA replication fork maintenance complex > component SLD5 (2)

Cell cycle organisation > DNA replication > initiation > GINS DNA replication fork maintenance complex > component PSF1 (2):
TWI18G0840, TWI12G0849

Cell cycle organisation > DNA replication > initiation > GINS DNA replication fork maintenance complex > component PSF2 (1):
TWI34G1817

Cell cycle organisation > DNA replication > initiation > GINS DNA replication fork maintenance complex > component PSF3 (2):
- TWI53G0619
- TWI73G0774

Cell cycle organisation > DNA replication > initiation > GINS DNA replication fork maintenance complex > component SLD5 (2):
- TWI73G0983
- TWI09G0594
